L-kynurenine degradation in Kitasatospora atroaurantiaca

Class: Amino-acid degradation. Proteins placed by automatic annotation (unreviewed entries).

Sub-pathway: L-alanine and anthranilate from L-kynurenine
Step 1 of 1: kynureninase (EC 3.7.1.3). Genes: kynU (FB465_1842, A0A561EMP7)
  3-hydroxy-L-kynurenine + H2O = 3-hydroxyanthranilate + L-alanine + H(+) [RHEA:25143]
  L-kynurenine + H2O = anthranilate + L-alanine + H(+) [RHEA:16813]
